Molybdopterin biosynthesis in Actinobacillus ureae ATCC 25976

Class: Cofactor biosynthesis. Proteins placed by automatic annotation (unreviewed entries).

Member: molybdopterin synthase (EC 2.8.1.12). Genes: moaE (HMPREF0027_1252, E8KHD5)
  2 [molybdopterin-synthase sulfur-carrier protein]-C-terminal-Gly-aminoethanethioate + cyclic pyranopterin phosphate + H2O = molybdopterin + 2 [molybdopterin-synthase sulfur-carrier protein]-C-terminal Gly-Gly + 2 H(+) [RHEA:26333]
Member: molybdopterin adenylyltransferase (EC 2.7.7.75). Genes: HMPREF0027_0221 (E8KEF4)
  molybdopterin + ATP + H(+) = adenylyl-molybdopterin + diphosphate [RHEA:31331]
Member: molybdopterin molybdotransferase (EC 2.10.1.1). Genes: HMPREF0027_1598 (E8KID1)
  adenylyl-molybdopterin + molybdate = Mo-molybdopterin + AMP + H(+) [RHEA:35047]
Member: GTP 3',8-cyclase (EC 4.1.99.22). Genes: moaA (HMPREF0027_1249, E8KHD2)
  GTP + AH2 + S-adenosyl-L-methionine = (8S)-3',8-cyclo-7,8-dihydroguanosine 5'-triphosphate + 5'-deoxyadenosine + L-methionine + A + H(+) [RHEA:49576]
Member: cyclic pyranopterin monophosphate synthase (EC 4.6.1.17). Genes: moaC (HMPREF0027_1250, E8KHD3)
  (8S)-3',8-cyclo-7,8-dihydroguanosine 5'-triphosphate = cyclic pyranopterin phosphate + diphosphate [RHEA:49580]
Other members. Genes: moaD (HMPREF0027_1251, E8KHD4)
